Organism: Oryza sativa ssp. indica
Source: MapMan bin assignment (PLAZA 5.0)

Genes assigned to this bin (4):
OsR498G0203975900.01, OsR498G0815314100.01, OsR498G0714842500.01, OsR498G0409326200.01

MapMan bin: Chromatin organisation > nucleosome remodeling > other chromatin remodeling activities > Rad5/16-like group > chromatin remodeling factor (Rad5)
Identifier: 12.4.8.3.1
Parent bin: Chromatin organisation > nucleosome remodeling > other chromatin remodeling activities > Rad5/16-like group
